A KEGG organism pathway
Organism: Juglans regia (English walnut) (Eukaryotes > Plants > Eudicots > Walnut family)
The steps and any description are KEGG's general ones. This genome's genes are matched to them by orthology.

## Reaction sequence 1
1. Pimeloyl-[acyl-carrier protein] => 8-Amino-7-oxononanoate. Pimeloyl-[acyl-carrier protein] + L-Alanine <=> 8-Amino-7-oxononanoate + Acyl-carrier protein + CO2 (R10124, EC 2.3.1.47). Catalysed by 8-amino-7-oxononanoate synthase: 108987426.
2. New starting compound: Pimeloyl-CoA => 8-Amino-7-oxononanoate. Pimeloyl-CoA + L-Alanine <=> 8-Amino-7-oxononanoate + CoA + CO2 (R03210, EC 2.3.1.47). Catalysed by 8-amino-7-oxononanoate synthase: 108987426.
3. 8-Amino-7-oxononanoate => 7,8-Diaminononanoate. S-Adenosyl-L-methionine + 8-Amino-7-oxononanoate <=> S-Adenosyl-4-methylthio-2-oxobutanoate + 7,8-Diaminononanoate (R03231, EC 2.6.1.62). Catalysed by bifunctional dethiobiotin synthetase / spermidine---8-amino-7-oxononanoate transaminase: 108998892.
4. 7,8-Diaminononanoate => Dethiobiotin. ATP + 7,8-Diaminononanoate + CO2 <=> ADP + Orthophosphate + Dethiobiotin (R03182, EC 6.3.3.3). Catalysed by bifunctional dethiobiotin synthetase / spermidine---8-amino-7-oxononanoate transaminase: 108998892.
5. Dethiobiotin => Biotin. Dethiobiotin + Sulfur donor + 2 S-Adenosyl-L-methionine + 2 e- + 2 H+ <=> Biotin + 2 L-Methionine + 2 5'-Deoxyadenosine (R01078, EC 2.8.1.6). Catalysed by biotin synthase: 109008739.

## Reaction sequence 2 (genes listed for only part of it)
1. Malonyl-[acyl-carrier protein] => Malonyl-[acp] methyl ester. Reaction R09543. No gene is listed for this step.
2. Malonyl-[acp] methyl ester => 3-Ketoglutaryl-[acp] methyl ester. Malonyl-[acp] methyl ester + Malonyl-[acyl-carrier protein] <=> 3-Ketoglutaryl-[acp] methyl ester + CO2 + Acyl-carrier protein (R10115, EC 2.3.1.179). Catalysed by 3-oxoacyl-[acyl-carrier-protein] synthase II: 108980435, 108985417, 108990265, 108990643, 108993745, 109001952, 109010950, 109013084.
3. 3-Ketoglutaryl-[acp] methyl ester => 3-Hydroxyglutaryl-[acp] methyl ester. 3-Ketoglutaryl-[acp] methyl ester + NADPH + H+ <=> 3-Hydroxyglutaryl-[acp] methyl ester + NADP+ (R10116, EC 1.1.1.100). Catalysed by 3-oxoacyl-[acyl-carrier protein] reductase: 108986581, 109008671, 109014553.
4. 3-Hydroxyglutaryl-[acp] methyl ester => Enoylglutaryl-[acp] methyl ester. 3-Hydroxyglutaryl-[acp] methyl ester <=> Enoylglutaryl-[acp] methyl ester + H2O (R10117, EC 4.2.1.59). Catalysed by 3-hydroxyacyl-[acyl-carrier-protein] dehydratase: 109007090, 109013246.
5. Enoylglutaryl-[acp] methyl ester => Glutaryl-[acp] methyl ester. Enoylglutaryl-[acp] methyl ester + NADPH + H+ <=> Glutaryl-[acp] methyl ester + NADP+ (R10118, EC 1.3.1.10). Catalysed by enoyl-[acyl-carrier protein] reductase I: 108994493, 109001699.
6. Glutaryl-[acp] methyl ester => 3-Ketopimeloyl-[acp] methyl ester. Glutaryl-[acp] methyl ester + Malonyl-[acyl-carrier protein] <=> 3-Ketopimeloyl-[acp] methyl ester + CO2 + Acyl-carrier protein (R10119, EC 2.3.1.179). Catalysed by 3-oxoacyl-[acyl-carrier-protein] synthase II: 108980435, 108985417, 108990265, 108990643, 108993745, 109001952, 109010950, 109013084.
7. 3-Ketopimeloyl-[acp] methyl ester => 3-Hydroxypimeloyl-[acp] methyl ester. 3-Ketopimeloyl-[acp] methyl ester + NADPH + H+ <=> 3-Hydroxypimeloyl-[acp] methyl ester + NADP+ (R10120, EC 1.1.1.100). Catalysed by 3-oxoacyl-[acyl-carrier protein] reductase: 108986581, 109008671, 109014553.
8. 3-Hydroxypimeloyl-[acp] methyl ester => Enoylpimeloyl-[acp] methyl ester. 3-Hydroxypimeloyl-[acp] methyl ester <=> Enoylpimeloyl-[acp] methyl ester + H2O (R10121, EC 4.2.1.59). Catalysed by 3-hydroxyacyl-[acyl-carrier-protein] dehydratase: 109007090, 109013246.
9. Enoylpimeloyl-[acp] methyl ester => Pimeloyl-[acyl-carrier protein] methyl ester. Enoylpimeloyl-[acp] methyl ester + NADPH + H+ <=> Pimeloyl-[acyl-carrier protein] methyl ester + NADP+ (R10122, EC 1.3.1.10). Catalysed by enoyl-[acyl-carrier protein] reductase I: 108994493, 109001699.
10. Pimeloyl-[acyl-carrier protein] methyl ester => Pimeloyl-[acyl-carrier protein]. Reaction R09725. No gene is listed for this step.

## Further reactions
  8-Amino-7-(carboxyamino)nonanoate => Dethiobiotin. 8-Amino-7-(carboxyamino)nonanoate + ATP <=> Dethiobiotin + ADP + Orthophosphate (R12934, EC 6.3.3.3). Catalysed by bifunctional dethiobiotin synthetase / spermidine---8-amino-7-oxononanoate transaminase: 108998892.
  8-Amino-7-oxononanoate => 7,8-Diaminononanoate. Spermidine + 8-Amino-7-oxononanoate <=> N-(3-Aminopropyl)-4-aminobutanal + 7,8-Diaminononanoate (R13517, EC 2.6.1.127). Catalysed by bifunctional dethiobiotin synthetase / spermidine---8-amino-7-oxononanoate transaminase: 108998892.
  Biotin => Biotinyl-5'-AMP. ATP + Biotin <=> Diphosphate + Biotinyl-5'-AMP (R01074, EC 6.3.4.10, 6.3.4.11, 6.3.4.15, 6.3.4.9). Catalysed by biotin---protein ligase: 109013665.
  Biotinyl-5'-AMP => Holo-[carboxylase]. Biotinyl-5'-AMP + Apo-[carboxylase] <=> AMP + Holo-[carboxylase] (R05145, EC 6.3.4.10, 6.3.4.11, 6.3.4.15, 6.3.4.9). Catalysed by biotin---protein ligase: 109013665.

The pathway described above: Biotin metabolism - Juglans regia (English walnut)
KEGG pathway jre00780
Class: Metabolism > Metabolism of cofactors and vitamins

Biotin (vitamin H or vitamin B7) is the essential cofactor of biotin-dependent carboxylases, such as pyruvate carboxylase and acetyl-CoA carboxylase. Mammals cannot synthesize biotin, while in bacteria, fungi, and plants it is synthesized from pimelate thioester through different pathways. In E. coli and many organisms, pimelate thioester is derived from malonyl-ACP. The pathway starts with the methylation to malonyl-ACP methyl ester, followed by the fatty acid chain elongation cycle to form pimeloyl-ACP methyl ester, which is then demethylated to form pimeloyl-ACP. Pimeloyl-ACP is converted to biotin through the final four steps in the biotin bicyclic ring assembly, which are conserved among biotin-producing organisms. In B. subtilis, biotin is derived from pimeloyl-ACP formed by oxidative cleavage of long-chain acyl-ACPs. Some bacteria synthesize biotin from pimeloyl-CoA derived from pimelate. Biotin is covalently attached to biotin-dependent carboxylase by biotin protein ligase, also known as holocarboxylase synthase in mammals, to form an active holocarboxylase. After degradation of the biotinylated carboxylase into biocytin, it is further degraded by biotinidase to release free biotin, which is recycled in holocarboxylase synthesis. Biotin is catabolized by beta-oxidation of the valeric acid side chain or oxidation of sulfur in the heterocyclic ring.

## Modules complete in this genome
  Biotin biosynthesis, pimeloyl-ACP/CoA => biotin (M00123)
